1769779.3 (emmamglass/ProbioticsAndWomensHealth): Cyanoamino acid metabolism
Organism: Microbulbifer aggregans
6 reactions and 13 genes.
The model file names no subsystems; reactions are grouped by the subsystem or pathway that their identifiers have in BiGG, VMH, KEGG or MetaCyc, so a group may be only a fragment of its pathway.
The model names genes by KEGG entries, such as micc:AUP74_01822. These are probably homologs, not this organism's own genes.

- L-3-Cyanoalanine + L-Glutamate ⇌ gamma-Glutamyl-beta-cyanoalanine + H2O in the cytosol. (5-Glutamyl)-peptide:amino-acid 5-glutamyltransferase (EC 2.3.2.2), encoded by micc:AUP74_01822 or micc:AUP74_02046 or micc:AUP74_00803 or maga:Mag101_05500.
- Formamide + H2O → NH3 + Formate in the cytosol. Formamidase (EC 3.5.1.49), encoded by sfk:KY5_0448c.
- alpha-Aminopropiononitrile + 2 H2O + H+ ⇌ D-Alanine + NH3 in the cytosol. alpha-Aminopropiononitrile aminohydrolase (EC 3.5.5.1), encoded by micc:AUP74_02930 or micc:AUP74_02910 or dar:Daro_3329.
- 4-Amino-4-cyanobutanoic acid + 2 H2O ⇌ D-Glutamate + NH3 in the cytosol. gamma-Amino-gamma-cyanobutanoate aminohydrolase (EC 3.5.5.1), encoded by micc:AUP74_02930 or micc:AUP74_02910 or dar:Daro_3329.
- H2O + (R)-Prunasin ⇌ Mandelonitrile + ALPHA-D-GLUCOSE in the cytosol. (R)-Prunasin beta-D-glucohydrolase (EC 3.2.1.118), encoded by now:GBF35_11770 or salh:HMF8227_00894 or micc:AUP74_01724 or noa:BKM31_32915 or micc:AUP74_01723.
- (R)-Prunasin + ALPHA-D-GLUCOSE ⇌ (R)-Amygdalin + H2O in the cytosol. amygdalin beta-glucosidase (EC 3.2.1.117), encoded by now:GBF35_11770 or salh:HMF8227_00894 or micc:AUP74_01724 or noa:BKM31_32915 or micc:AUP74_01723.

Genes: micc:AUP74_01822, micc:AUP74_02046, micc:AUP74_00803, maga:Mag101_05500, sfk:KY5_0448c, micc:AUP74_02930, micc:AUP74_02910, dar:Daro_3329, now:GBF35_11770, salh:HMF8227_00894, micc:AUP74_01724, noa:BKM31_32915, micc:AUP74_01723